UDP-N-acetyl-alpha-D-glucosamine biosynthesis in Arabidopsis thaliana

Class: Nucleotide-sugar biosynthesis. Proteins placed by automatic annotation (unreviewed entries).

Other members. Genes: At4g19985 (A0A1P8B7M6)
